Organism: Musa acuminata
Source: MapMan bin assignment (PLAZA 5.0)

Component (1):
Ma05_g23960

Component (1):
Ma01_g08890

MapMan bin: External stimuli response > symbiont > symbiosis signalling pathway > CCaMK-IPD3 kinase complex
Identifier: 26.10.1.5
Parent bin: External stimuli response > symbiont > symbiosis signalling pathway
Child terms with annotated genes: External stimuli response > symbiont > symbiosis signalling pathway > CCaMK-IPD3 kinase complex > component CCaMK (1); External stimuli response > symbiont > symbiosis signalling pathway > CCaMK-IPD3 kinase complex > component IPD3/CYCLOPS (1)
